Clusters of the STRING functional association network
Organism: Puccinia graminis f. sp. tritici CRL 75-36-700-3

Alpha/beta hydrolase fold, and Isochorismatase-like: PGTG_00491, PGTG_05962, PGTG_05973, PGTG_06538, PGTG_07553, PGTG_09375, PGTG_16394, PGTG_19494, PGTG_21476, PGTG_21477
Epoxide hydrolase-like, and Isochorismatase-like: PGTG_00491, PGTG_05962, PGTG_05973, PGTG_06538, PGTG_21476
Mixed, incl. Short-chain dehydrogenase/reductase SDR, and Fatty acid synthase activity: PGTG_01090, PGTG_01091, PGTG_01199, PGTG_01239, PGTG_02572, PGTG_02645, PGTG_02650, PGTG_03048, PGTG_04538, PGTG_09910, PGTG_09912, PGTG_09090, PGTG_08513, PGTG_10393, PGTG_11167, PGTG_11255, PGTG_11792, PGTG_11054, PGTG_13095, PGTG_13106, PGTG_13107, PGTG_13111, PGTG_13123, PGTG_14384, PGTG_14195, PGTG_15257, PGTG_15283, PGTG_16258, PGTG_16659, PGTG_18372, PGTG_18271, PGTG_18599, PGTG_19212, PGTG_20052, PGTG_20153, PGTG_20779, PGTG_21086, PGTG_21434, PGTG_21741
Mixed, incl. Short-chain dehydrogenase/reductase, conserved site, and Fatty acid synthase activity: PGTG_01090, PGTG_01091, PGTG_02572, PGTG_02645, PGTG_03048, PGTG_04538, PGTG_09910, PGTG_09912, PGTG_08513, PGTG_10393, PGTG_11255, PGTG_11792, PGTG_13106, PGTG_13107, PGTG_13111, PGTG_13123, PGTG_14384, PGTG_14195, PGTG_15257, PGTG_15283, PGTG_16258, PGTG_18372, PGTG_18271, PGTG_18599, PGTG_19212, PGTG_20052, PGTG_20153, PGTG_20779, PGTG_21086, PGTG_21741
Fatty acid synthase activity, and Short-chain dehydrogenase/reductase, conserved site: PGTG_02645, PGTG_03048, PGTG_04538, PGTG_09912, PGTG_08513, PGTG_10393, PGTG_11255, PGTG_11792, PGTG_13106, PGTG_13107, PGTG_13111, PGTG_14384, PGTG_14195, PGTG_15257, PGTG_15283, PGTG_16258, PGTG_18372, PGTG_18271, PGTG_18599, PGTG_19212, PGTG_20052, PGTG_20153, PGTG_21086, PGTG_21741
Fatty acid synthase activity, and Short-chain dehydrogenase/reductase, conserved site: PGTG_02645, PGTG_03048, PGTG_04538, PGTG_08513, PGTG_11255, PGTG_11792, PGTG_13106, PGTG_13107, PGTG_13111, PGTG_14384, PGTG_14195, PGTG_15257, PGTG_16258, PGTG_19212, PGTG_20052, PGTG_20153, PGTG_21086
3-oxoacyl-[acyl-carrier-protein] synthase activity, and Malonyltransferase activity: PGTG_11255, PGTG_13107, PGTG_13111, PGTG_14195, PGTG_16258, PGTG_20153
Short-chain dehydrogenase/reductase, conserved site: PGTG_02645, PGTG_03048, PGTG_04538, PGTG_15257, PGTG_20052
HIR complex, and The retinoid cycle in cones (daylight vision): PGTG_10393, PGTG_18372, PGTG_18271, PGTG_18599, PGTG_21741
Mixed, incl. Utilization of Ketone Bodies, and Wax and plasmalogen biosynthesis: PGTG_01239, PGTG_02650, PGTG_11167, PGTG_13095, PGTG_21434
Lysine biosynthetic process via aminoadipic acid, and ACP-like superfamily: PGTG_04035, PGTG_06519, PGTG_06954, PGTG_07683, PGTG_12721, PGTG_14213, PGTG_21339, PGTG_22399
RPEL repeat, and MADS SRF-like: PGTG_07157, PGTG_10082, PGTG_14098, PGTG_18065, PGTG_22438
Small-subunit processome, and Endonucleolytic cleavage in 5-ETS of tricistronic rRNA transcript (SSU-rRNA, 5.8S rRNA, LSU-rRNA): PGTG_00245, PGTG_01590, PGTG_01475, PGTG_01848, PGTG_01808, PGTG_00813, PGTG_00821, PGTG_02526, PGTG_02560, PGTG_02868, PGTG_02908, PGTG_02338, PGTG_02406, PGTG_03665, PGTG_04581, PGTG_04863, PGTG_04864, PGTG_06043, PGTG_05375, PGTG_05247, PGTG_05362, PGTG_06209, PGTG_06555, PGTG_06477, PGTG_08331, PGTG_10505, PGTG_10670, PGTG_10027, PGTG_10233, PGTG_10822, PGTG_11388, PGTG_11816, PGTG_11089, PGTG_12121, PGTG_12470, PGTG_12965, PGTG_13172, PGTG_12632, PGTG_12889, PGTG_13494, PGTG_14792, PGTG_14749, PGTG_15164, NAT10, PGTG_17115, PGTG_17149, PGTG_17371, PGTG_18435, PGTG_18806, PGTG_19484, PGTG_20088, PGTG_20816, PGTG_21360, PGTG_21633, PGTG_22452, PGTG_22453
Cytochrome cd1-nitrite reductase-like, haem d1 domain superfamily, and Zinc finger, PARP-type: PGTG_07771, PGTG_14894, PGTG_14895, PGTG_17148, PGTG_19327, PGTG_20640
The canonical retinoid cycle in rods (twilight vision), and Beta-glucuronidase activity: PGTG_00525, PGTG_00526, PGTG_00486, PGTG_00771, PGTG_00780, PGTG_03741, PGTG_06747, PGTG_07294, PGTG_07256, PGTG_10892, PGTG_10301, PGTG_11634, PGTG_11973, PGTG_14369, PGTG_14370, PGTG_14371, PGTG_17053, PGTG_16940, PGTG_17400
The canonical retinoid cycle in rods (twilight vision), and Membrane transport protein: PGTG_00525, PGTG_00526, PGTG_03741, PGTG_06747, PGTG_07294, PGTG_07256, PGTG_10301, PGTG_11634, PGTG_17053, PGTG_16940, PGTG_17400
The canonical retinoid cycle in rods (twilight vision), and Membrane transport protein: PGTG_00526, PGTG_06747, PGTG_07256, PGTG_10301, PGTG_17053, PGTG_16940
Small-subunit processome: PGTG_00245, PGTG_01475, PGTG_01848, PGTG_01808, PGTG_00813, PGTG_00821, PGTG_02526, PGTG_02560, PGTG_02868, PGTG_02908, PGTG_02338, PGTG_02406, PGTG_04863, PGTG_04864, PGTG_06043, PGTG_05375, PGTG_05362, PGTG_06209, PGTG_06555, PGTG_06477, PGTG_08331, PGTG_10505, PGTG_10670, PGTG_10233, PGTG_10822, PGTG_11388, PGTG_11816, PGTG_11089, PGTG_12470, PGTG_12965, PGTG_13172, PGTG_12632, PGTG_12889, PGTG_13494, PGTG_14792, PGTG_14749, PGTG_15164, NAT10, PGTG_17115, PGTG_17149, PGTG_17371, PGTG_18435, PGTG_18806, PGTG_19484, PGTG_20088, PGTG_20816, PGTG_21360, PGTG_22452, PGTG_22453
Beta-glucuronidase activity: PGTG_00780, PGTG_11973, PGTG_14369, PGTG_14370, PGTG_14371
Small-subunit processome: PGTG_00245, PGTG_01475, PGTG_01848, PGTG_01808, PGTG_00813, PGTG_02526, PGTG_02560, PGTG_02868, PGTG_02908, PGTG_02338, PGTG_02406, PGTG_04863, PGTG_04864, PGTG_05362, PGTG_06209, PGTG_06555, PGTG_08331, PGTG_10505, PGTG_10670, PGTG_10233, PGTG_10822, PGTG_11388, PGTG_11816, PGTG_11089, PGTG_12470, PGTG_12965, PGTG_13172, PGTG_12889, PGTG_14792, PGTG_14749, PGTG_15164, NAT10, PGTG_17115, PGTG_17149, PGTG_17371, PGTG_18435, PGTG_18806, PGTG_19484, PGTG_20088, PGTG_20816, PGTG_22453
Coenzyme A biosynthetic process, and Vitamin biosynthetic process: PGTG_00460, PGTG_02680, PGTG_02137, PGTG_02320, PGTG_04211, PGTG_04295, PGTG_04391, PGTG_04491, PGTG_05497, PGTG_05626, PGTG_05227, PGTG_05359, PGTG_07297, PGTG_07860, PGTG_07629, PGTG_09130, PGTG_11241, PGTG_11295, PGTG_11417, PGTG_11375, PGTG_11608, PGTG_11681, PGTG_12133, PGTG_13061, PGTG_12640, PGTG_12728, PGTG_13526, PGTG_13853, PGTG_14334, PGTG_14115, PGTG_14205, PGTG_15838, PGTG_16464, PGTG_17179, PGTG_17313, PGTG_17357, PGTG_17702, PGTG_17488, PGTG_18546, PGTG_18589, PGTG_19438, PGTG_19999, PGTG_20167
Vitamin biosynthetic process, and Folylpolyglutamate synthetase: PGTG_02137, PGTG_02320, PGTG_04211, PGTG_04295, PGTG_04391, PGTG_04491, PGTG_05497, PGTG_05359, PGTG_07297, PGTG_07860, PGTG_09130, PGTG_11241, PGTG_11295, PGTG_11608, PGTG_12133, PGTG_12640, PGTG_12728, PGTG_13526, PGTG_17179, PGTG_17313, PGTG_17357, PGTG_17488, PGTG_18546, PGTG_19999, PGTG_20167
Riboflavin metabolic process, and Pteridine-containing compound biosynthetic process: PGTG_02320, PGTG_04295, PGTG_04391, PGTG_05497, PGTG_05359, PGTG_07860, PGTG_11241, PGTG_11295, PGTG_11608, PGTG_12133, PGTG_12640, PGTG_13526, PGTG_17179, PGTG_17313, PGTG_17488, PGTG_18546, PGTG_19999, PGTG_20167
Small-subunit processome: PGTG_00245, PGTG_01475, PGTG_01848, PGTG_01808, PGTG_00813, PGTG_02560, PGTG_02868, PGTG_02908, PGTG_02338, PGTG_02406, PGTG_04863, PGTG_05362, PGTG_06555, PGTG_08331, PGTG_10505, PGTG_10670, PGTG_10233, PGTG_10822, PGTG_11388, PGTG_11816, PGTG_11089, PGTG_12470, PGTG_12965, PGTG_13172, PGTG_12889, PGTG_14792, PGTG_14749, PGTG_15164, NAT10, PGTG_17149, PGTG_17371, PGTG_18435, PGTG_18806, PGTG_19484, PGTG_20816, PGTG_22453
Riboflavin metabolic process: PGTG_07860, PGTG_11241, PGTG_11295, PGTG_12133, PGTG_13526, PGTG_17488, PGTG_18546, PGTG_20167
Pteridine-containing compound biosynthetic process: PGTG_04391, PGTG_05359, PGTG_11608, PGTG_12640, PGTG_17179, PGTG_17313, PGTG_19999
Small-subunit processome: PGTG_00245, PGTG_01475, PGTG_01848, PGTG_01808, PGTG_00813, PGTG_02868, PGTG_02338, PGTG_02406, PGTG_05362, PGTG_06555, PGTG_08331, PGTG_10505, PGTG_10233, PGTG_10822, PGTG_11388, PGTG_11816, PGTG_11089, PGTG_12470, PGTG_12965, PGTG_13172, PGTG_12889, PGTG_14792, PGTG_15164, NAT10, PGTG_17149, PGTG_17371, PGTG_18435, PGTG_19484, PGTG_20816
Small-subunit processome: PGTG_00245, PGTG_01475, PGTG_01808, PGTG_00813, PGTG_02868, PGTG_02338, PGTG_02406, PGTG_05362, PGTG_06555, PGTG_08331, PGTG_10233, PGTG_11388, PGTG_11816, PGTG_12965, PGTG_13172, PGTG_14792, PGTG_15164, NAT10, PGTG_17149, PGTG_17371, PGTG_20816
Coenzyme A biosynthetic process, and Biotin transport and metabolism: PGTG_00460, PGTG_02680, PGTG_05626, PGTG_05227, PGTG_07629, PGTG_11417, PGTG_11375, PGTG_11681, PGTG_13061, PGTG_13853, PGTG_14334, PGTG_14115, PGTG_14205, PGTG_15838, PGTG_16464, PGTG_17702, PGTG_18589, PGTG_19438
Coenzyme A biosynthetic process: PGTG_00460, PGTG_02680, PGTG_05227, PGTG_11417, PGTG_11375, PGTG_11681, PGTG_13061, PGTG_13853, PGTG_15838, PGTG_16464, PGTG_17702, PGTG_19438
Mixed, incl. Box C/D RNP complex, and t-UTP complex: PGTG_00245, PGTG_01808, PGTG_00813, PGTG_02868, PGTG_02338, PGTG_05362, PGTG_06555, PGTG_08331, PGTG_11388, PGTG_11816, PGTG_13172, PGTG_14792, PGTG_15164, PGTG_17149, PGTG_17371
Coenzyme A biosynthesis: PGTG_00460, PGTG_11417, PGTG_11375, PGTG_13061, PGTG_15838, PGTG_17702, PGTG_19438
Box C/D RNP complex, and t-UTP complex: PGTG_01808, PGTG_02868, PGTG_02338, PGTG_05362, PGTG_06555, PGTG_08331, PGTG_11388, PGTG_11816, PGTG_15164, PGTG_17149
Biotin transport and metabolism, and Pantoate-beta-alanine ligase: PGTG_05626, PGTG_07629, PGTG_14334, PGTG_14115, PGTG_14205
Mixed, incl. Base-excision repair, AP site formation, and 5-Nucleotidase/apyrase: PGTG_00494, PGTG_03520, PGTG_06099, PGTG_05282, PGTG_07238, PGTG_07760, PGTG_07986, PGTG_08567, PGTG_11155, PGTG_11243, PGTG_11760, PGTG_11612, PGTG_12175, PGTG_13203, PGTG_14239, PGTG_14148, PGTG_15525, PGTG_16227, PGTG_16230, PGTG_15945, NTH1, PGTG_19005, PGTG_19869, PGTG_22300
Box C/D RNP complex, and t-UTP complex: PGTG_01808, PGTG_02338, PGTG_11388, PGTG_11816, PGTG_15164
Mixed, incl. 5-Nucleotidase/apyrase, and Pyridine nucleotide-disulphide oxidoreductase: PGTG_00494, PGTG_03520, PGTG_06099, PGTG_05282, PGTG_07760, PGTG_08567, PGTG_11155, PGTG_11612, PGTG_12175, PGTG_13203, PGTG_14148, PGTG_16227, PGTG_16230, PGTG_15945, PGTG_19005, PGTG_19869, PGTG_22300
Pyridine nucleotide-disulphide oxidoreductase, and GBBH-like, N-terminal domain superfamily: PGTG_07760, PGTG_08567, PGTG_13203, PGTG_16230, PGTG_15945, PGTG_19005
Cytidine deaminase-like, and Lysine methyltransferase: PGTG_00494, PGTG_05282, PGTG_11155, PGTG_12175, PGTG_19869
DNA N-glycosylase activity: PGTG_07238, PGTG_07986, PGTG_11243, PGTG_14239, PGTG_15525
